Protein biosynthesis > organelle machinery > mitochondrial ribosome > large ribosomal subunit proteome > component mtRPL24
Brassica oleracea, MapMan bin assignment (PLAZA 5.0)

Identifier: 17.7.1.1.23
Parent bin: Protein biosynthesis > organelle machinery > mitochondrial ribosome > large ribosomal subunit proteome

Genes assigned to this bin (2):
- BolC7t44929H
- BolC9t53681H
